MapMan bin: RNA processing > messenger ribonucleoparticle (mRNP) export > mRNP remodeling > regulatory factor (LNO1)
Species: Medicago truncatula
Database: MapMan bin assignment (PLAZA 5.0)
Identifier: 16.10.3.3
Parent bin: RNA processing > messenger ribonucleoparticle (mRNP) export > mRNP remodeling

Genes assigned to this bin (1):
- Medtr1g069005
